# Regulation of lipolysis in adipocytes - Ursus arctos (brown bear)
KEGG pathway uah04923
Organism: Ursus arctos (brown bear) (Eukaryotes > Animals > Mammals > Carnivora)
Projected from a reference pathway through KEGG orthologs, so not all of it need apply to this organism.
Class: Organismal Systems > Endocrine system

[Interactions and regulation (reference wiring, genes placed by orthology)]
* Corticosterone indirectly induces expression of PNPLA2.
* PNPLA2 binds ABHD5.
* TSHB/CGA activates TSHR.
* TSHR activates GNAS/113258223 [GNAS].
* GNAS/113258223 [GNAS] activates ADCY1 group (ADCY1, ADCY2, ADCY3, ADCY4, ADCY5, ADCY6, ADCY7, ADCY8, ADCY9).
* ADCY1 group activates 3',5'-Cyclic AMP.
* 3',5'-Cyclic AMP activates PRKACA/PRKACB.
* PRKACA/PRKACB activates PLIN1 and LIPE by phosphorylation.
* L-Adrenaline activates ADRB1/ADRB2/ADRB3.
* ADRB1/ADRB2/ADRB3 activates GNAS/113258223 [GNAS].
* L-Noradrenaline activates ADRB1/ADRB2/ADRB3.
* CIDEC binds PLIN1.
* FABP4 binds Fatty acid.
* NPPA activates NPR1.
* NPR1 activates 3',5'-Cyclic GMP.
* 3',5'-Cyclic GMP activates PRKG1/PRKG2.
* PRKG1/PRKG2 activates PLIN1 and LIPE by phosphorylation.
* INS activates INSR.
* INSR activates IRS1 group (IRS1, IRS2, IRS4, 113267858 [IRS3]).
* INSR indirectly activates PLAAT3/113244203 [PLA2G16].
* INSR indirectly represses expression of PNPLA2.
* PLAAT3/113244203 [PLA2G16] activates Arachidonate.
* IRS1 group activates PIK3CB group (PIK3CB, PIK3CA, PIK3CD, PIK3R3, PIK3R1, PIK3R2).
* PIK3CB group indirectly activates AKT2/AKT3/AKT1.
* AKT2/AKT3/AKT1 activates PDE3B.
* Adenosine activates ADORA1.
* ADORA1 activates GNAI3/GNAI2/GNAI1.
* GNAI3/GNAI2/GNAI1 inhibits ADCY1 group.
* Prostaglandin E2 activates PTGER3.
* PTGER3 activates GNAI3/GNAI2/GNAI1.
* NPY activates NPY1R.
* NPY1R activates GNAI3/GNAI2/GNAI1.

[Genes]
* PTGS1 (113266374): prostaglandin G/H synthase 1 [K00509; EC 1.14.99.1]
* PIK3CB (113253989): phosphatidylinositol 4,5-bisphosphate 3-kinase catalytic subunit beta isoform isoform X1 [K00922; EC 2.7.1.153]
* PIK3CA (113254799): phosphatidylinositol 4,5-bisphosphate 3-kinase catalytic subunit alpha isoform [K00922; EC 2.7.1.153]
* PIK3CD (113270537): phosphatidylinositol 4,5-bisphosphate 3-kinase catalytic subunit delta isoform isoform X1 [K00922; EC 2.7.1.153]
* MGLL (113257268): monoglyceride lipase isoform X2 [K01054; EC 3.1.1.23]
* PIK3R3 (113254730): phosphatidylinositol 3-kinase regulatory subunit gamma isoform X2 [K02649]
* PIK3R1 (113255266): phosphatidylinositol 3-kinase regulatory subunit alpha isoform X1 [K02649]
* PIK3R2 (113256705): phosphatidylinositol 3-kinase regulatory subunit beta [K02649]
* ADRB1 (113251957): beta-1 adrenergic receptor [K04141]
* ADRB2 (113263926): beta-2 adrenergic receptor [K04142]
* ADRB3 (113262101): beta-3 adrenergic receptor [K04143]
* NPY1R (113255818): neuropeptide Y receptor type 1 [K04204]
* TSHR (113270272): thyrotropin receptor isoform X1 [K04249]
* PTGER3 (113254534): prostaglandin E2 receptor EP3 subtype isoform X3 [K04260]
* ADORA1 (113242522): adenosine receptor A1 isoform X2 [K04265]
* PRKACA (113247197): cAMP-dependent protein kinase catalytic subunit alpha [K04345; EC 2.7.11.11]
* PRKACB (113254486): cAMP-dependent protein kinase catalytic subunit beta isoform X1 [K04345; EC 2.7.11.11]
* AKT2 (113243572): RAC-beta serine/threonine-protein kinase isoform X2 [K04456; EC 2.7.11.1]
* AKT3 (113262966): RAC-gamma serine/threonine-protein kinase isoform X1 [K04456; EC 2.7.11.1]
* AKT1 (113267192): RAC-alpha serine/threonine-protein kinase isoform X1 [K04456; EC 2.7.11.1]
* INS (113243960): insulin [K04526]
* INSR (113242935): insulin receptor isoform X1 [K04527; EC 2.7.10.1]
* GNAI3 (113244920): guanine nucleotide-binding protein G(i) subunit alpha-3 [K04630]
* GNAI2 (113256902): guanine nucleotide-binding protein G(i) subunit alpha-2 [K04630]
* GNAI1 (113259201): guanine nucleotide-binding protein G(i) subunit alpha-1 [K04630]
* 113258223: neuroendocrine secretory protein 55 [K04632]
* GNAS (113258768): LOW QUALITY PROTEIN: guanine nucleotide-binding protein G(s) subunit alpha isoforms XLas [K04632]
* NPY (113261579): pro-neuropeptide Y [K05232]
* TSHB (113244442): thyrotropin subunit beta [K05251]
* IRS2 (113251536): insulin receptor substrate 2 [K07187]
* LIPE (113243521): hormone-sensitive lipase isoform X1 [K07188; EC 3.1.1.79]
* PRKG1 (113258870): cGMP-dependent protein kinase 1 isoform X1 [K07376; EC 2.7.11.12]
* ADCY1 (113257705): adenylate cyclase type 1 [K08041; EC 4.6.1.1]
* ADCY2 (113260807): adenylate cyclase type 2 [K08042; EC 4.6.1.1]
* ADCY3 (113270586): adenylate cyclase type 3 [K08043; EC 4.6.1.1]
* ADCY4 (113246056): adenylate cyclase type 4 isoform X1 [K08044; EC 4.6.1.1]
* ADCY5 (113252326): adenylate cyclase type 5 [K08045; EC 4.6.1.1]
* ADCY6 (113257671): adenylate cyclase type 6 isoform X1 [K08046; EC 4.6.1.1]
* ADCY7 (113252223): adenylate cyclase type 7 isoform X1 [K08047; EC 4.6.1.1]
* ADCY8 (113252717): adenylate cyclase type 8 [K08048; EC 4.6.1.1]
* ADCY9 (113270857): adenylate cyclase type 9 [K08049; EC 4.6.1.1]
* CGA (113264851): glycoprotein hormones alpha chain [K08522]
* FABP4 (113253004): fatty acid-binding protein 4, adipocyte [K08753]
* PLIN1 (113263691): perilipin-1 [K08768]
* AQP7 (113260522): aquaporin-7 isoform X3 [K08771]
* PTGS2 (113262761): prostaglandin G/H synthase 2 [K11987; EC 1.14.99.1]
* NPR1 (113245333): atrial natriuretic peptide receptor 1 isoform X1 [K12323; EC 4.6.1.2]
* NPPA (113270670): natriuretic peptides A [K12334]
* PDE3B (113246251): cGMP-inhibited 3',5'-cyclic phosphodiesterase 3B isoform X1 [K13296; EC 3.1.4.17]
* ABHD5 (113253745): 1-acylglycerol-3-phosphate O-acyltransferase ABHD5 [K13699; EC 2.3.1.51]
* IRS1 (113250390): insulin receptor substrate 1 [K16172]
* PNPLA2 (113248812): patatin-like phospholipase domain-containing protein 2 [K16816; EC 3.1.1.3]
* PLAAT3 (113244202): phospholipase A and acyltransferase 3 isoform X1 [K16817; EC 3.1.1.32, 3.1.1.4]
* 113244203: phospholipase A and acyltransferase 3-like isoform X2 [K16817; EC 3.1.1.32, 3.1.1.4]
* 113267858: insulin receptor substrate 3 [K17445]
* IRS4 (113241174): insulin receptor substrate 4 [K17446]
* PRKG2 (113263226): cGMP-dependent protein kinase 2 [K19477; EC 2.7.11.12]
* CIDEC (113257151): cell death activator CIDE-C [K25878]
